AGORA2 Yersinia rohdei ATCC 43380: Galactose metabolism
Organism: Yersinia rohdei ATCC 43380
9 reactions and 13 genes.

- 6-Phospho-D-galactose <-> D-Tagatose 6-phosphate in the cytosol. galactose-6-phosphate isomerase (EC 5.3.1.26), encoded by g.2092.peg.2579.
- D-Galactonate -> 2-Dehydro-3-deoxy-D-galactonate + H2O in the cytosol. galactonate dehydratase (EC 4.2.1.6), encoded by g.2092.peg.1576 or g.2092.peg.1576.
- 2-Dehydro-3-deoxy-D-galactonate + ATP -> 2-Dehydro-3-deoxy-D-galactonate 6-phosphate + ADP + H+ in the cytosol. 2-dehydro-3-deoxygalactonokinase (EC 2.7.1.58), encoded by g.2092.peg.1830.
- 2-Dehydro-3-deoxy-D-galactonate 6-phosphate <-> Glyceraldehyde 3-phosphate + Pyruvate in the cytosol. 2-dehydro-3-deoxy-6-phosphogalactonate aldolase (EC 4.1.2.21), encoded by g.2092.peg.1776 or g.2092.peg.90.
- D-Glucose 1-phosphate + H+ + UTP <-> Diphosphate + UDPglucose in the cytosol. UTP-Glucose-1-Phosphate Uridylyltransferase (EC 2.7.7.9), encoded by g.2092.peg.3053 or g.2092.peg.3327.
- UDPglucose <-> UDP-D-galactose(2-) in the cytosol. UDPglucose 4-Epimerase (EC 5.1.3.2), encoded by g.2092.peg.446 or g.2092.peg.3419 or g.2092.peg.2047.
- D-galactopyranose 1-phosphate + H+ + UTP <-> Diphosphate + UDP-D-galactose(2-) in the cytosol. Galactose-1-Phosphate Uridylyltransferase (EC 2.7.7.10, 2.7.7.64), encoded by g.2092.peg.3237.
- H2O + Lactose -> D-Galactose + D-glucose in the cytosol. b-galactosidase (EC 3.2.1.23), encoded by g.2092.peg.1454 or g.2092.peg.1454.
- ATP + D-Galactose -> ADP + D-galactopyranose 1-phosphate + H+ in the cytosol. Galactokinase (EC 2.7.1.6), encoded by g.2092.peg.3126.